Selenocysteinyl-tRNA(Sec) biosynthesis in Gordonia oryzae

Class: Aminoacyl-tRNA biosynthesis. Proteins placed by automatic annotation (unreviewed entries).

Sub-pathway: L-seryl-tRNA(Sec) from L-serine and tRNA(Sec)
Step 1 of 1: serine--tRNA ligase (EC 6.1.1.11). Genes: serS (EF294_13505, A0A3N4GK33)
  tRNA(Sec) + L-serine + ATP = L-seryl-tRNA(Sec) + AMP + diphosphate + H(+) [RHEA:42580]
  tRNA(Ser) + L-serine + ATP = L-seryl-tRNA(Ser) + AMP + diphosphate + H(+) [RHEA:12292]
